jasmonoyl-L-isoleucine inactivation

Organism: Mimulus guttatus
Source: MguttatusCyc enzyme list, placed on PMN pathways by enzyme name (computationally predicted pathway/genome database)

Steps:
1. (+)-7-epi-jasmonoyl-L-isoleucine + NADPH + dioxygen + H+ => (+)-7-epi-12-hydroxyjasmonoyl-L-isoleucine + NADP+ + H2O (EC 1.14.13; RXN-12421)
   enzyme: jasmonoyl-L-amino acid 12-hydroxylase, encoded by Migut.D01843, Migut.F00069, Migut.D01265, Migut.D00397
2. (+)-7-epi-12-hydroxyjasmonoyl-L-isoleucine + a reduced [NADPH-hemoprotein reductase] + dioxygen => (+)-7-epi-12-oxojasmonoyl-L-isoleucine + an oxidized [NADPH-hemoprotein reductase] + 2 H2O (RXN-18479)
   no enzyme is linked to this step in the database
3. (+)-7-epi-12-oxojasmonoyl-L-isoleucine + a reduced [NADPH-hemoprotein reductase] + dioxygen => (+)-7-epi-12-hydroxy-12-oxojasmonoyl-L-isoleucine + H2O + an oxidized [NADPH-hemoprotein reductase] + H+ (RXN-18480)
   no enzyme is linked to this step in the database
4. (+)-7-epi-12-hydroxyjasmonoyl-L-isoleucine + H2O => cis-tuberonic acid + L-isoleucine (EC 3.5.1.127; RXN-18481)
   enzyme: jasmonoyl-L-isoleucine hydrolase, encoded by Migut.K00570, Migut.N03278, Migut.C01122, Migut.I00994, Migut.F00137
   follows step 1
5. UDP-α-D-glucose + cis-tuberonic acid => cis-tuberonic acid glucoside + UDP + H+ (EC 2.4.1.-; RXN-18482)
   no enzyme is linked to this step in the database
6. tuberonic acid + 3'-phosphoadenylyl-sulfate => adenosine 3',5'-bisphosphate + a 12-hydroxyjasmonate sulfate + H+ (EC 2.8.2; RXN-10451)
   enzyme: 12-hydroxyjasmonate sulfotransferase, encoded by Migut.B01393, Migut.B01350, Migut.B01351, Migut.B01396, Migut.E01052, Migut.B01186, Migut.E01455, Migut.E01676, Migut.E01457, Migut.E01456, Migut.N00892, Migut.N00727, Migut.G01121, Migut.N00726, Migut.G00741, Migut.D00840
   follows step 4

Genes (25): Migut.D01843, Migut.F00069, Migut.D01265, Migut.D00397, Migut.K00570, Migut.N03278, Migut.C01122, Migut.I00994, Migut.F00137, Migut.B01393, Migut.B01350, Migut.B01351, Migut.B01396, Migut.E01052, Migut.B01186, Migut.E01455, Migut.E01676, Migut.E01457, Migut.E01456, Migut.N00892, Migut.N00727, Migut.G01121, Migut.N00726, Migut.G00741, Migut.D00840

Identifier: PWY-7859
Pathway class: Metabolite Inactivation
Linked pathways: (+)-7-epi-jasmonoyl-L-isoleucine -> jasmonoyl-amino acid conjugates biosynthesis I
Expected taxonomic range: Viridiplantae
Expected taxonomic range: Viridiplantae
References: PMID 27459369, 17995915, 21576464, 25210037, 24467969, 12637544

Summary (from the reference record of this pathway):
Jasmonates, including the conjugate jasmonoyl-L-isoleucine (JA-ILe), are an important class of compounds, related to jasmonic acid, found in many, if not all, plant species. These compounds may participate in a number of biological processes including resistance to herbivores and some pathogens, senescence, reproductive development, and protection against ozone [PMID 16807821, 17513307, 19025383]. The hormonal action of jasmonate is controlled by the precise balance between its biosynthesis and inactivation. One of the main inactivation pathways is the oxidation of jasmonoyl-L-isoleucine at the C-12 position. Three successive oxidation steps, catalyzed by cytochromes P450 CYP94B3 and CYP94C1, can convert the compound to (+)-7-epi-12-hydroxyjasmonoyl-L-isoleucine (12-OHJA), (+)-7-epi-12-oxojasmonoyl-L-isoleucine and (+)-7-epi-12-hydroxy-12-oxojasmonoyl-L-isoleucine [PMID 22215670, 26164240]. The biological role of 12-OHJA is ambiguous. It has been shown to induce tuber formation in potatoes. It appears not to effect root growth and germination in tomato [PMID 17995915], although it does prompt distinct sets of transcriptional changes in that plant [PMID 17995915]. 12OH-JA-Ile is less effective than JA-Ile in promoting COI1-JAZ interaction, although it still maintains some activity as a receptor ligand [PMID 21576464]. 12COOH-JA-Ile, on the other hand, is completely inactive in promoting COI1-JAZ interaction [PMID 25210037]. A branching point exists at the level of (+)-7-epi-12-hydroxyjasmonoyl-L-isoleucine due to the action of hydrolases encoded by the ILL4 and ILL6 genes, which liberate the isoleucyl group, generating cis-tuberonic acid, which so far appears to be inactive. cis-tuberonic acid is known to be sulfated into a 12-hydroxyjasmonate sulfate (12-OHJA) [PMID 17995915] and glucosylated into cis-tuberonic acid glucoside [PMID 24467969]. No biological activity has been attributed to the sulfated 12-OHJA derivative. Unlike methyl JA, a 12-hydroxyjasmonate sulfate does not inhibit germination or root elongation in tomato seedlings [PMID 17995915]. Its fate is also not clear, but it is not likely to be a hydrolyzable storage form of hydroxyjasmonate because the Arabidopsis genome is not predicted to encode sulfatases [PMID 12637544].
